Bacterial cellulose biosynthesis in Pararhizobium polonicum

Class: Glycan metabolism. Proteins placed by automatic annotation (unreviewed entries).

Member: cellulose synthase (UDP-forming) (EC 2.4.1.12). Genes: ADU59_25465 (A0A1C7NUQ0)
  [(1->4)-beta-D-glucosyl](n) + UDP-alpha-D-glucose = [(1->4)-beta-D-glucosyl](n+1) + UDP + H(+) [RHEA:19929]
Other members. Genes: ADU59_25460 (A0A1C7NVL1)
